Murein Biosynthesis in Streptomyces purpureus KA281
Subsystem of EMBL GEMs Streptomyces purpureus KA281, a genome-scale metabolic model of Streptomyces purpureus KA281. It holds 10 reactions and 5 genes.
The model file names no subsystems; reactions are grouped by the subsystem or pathway that their identifiers have in BiGG, VMH, KEGG or MetaCyc, so a group may be only a fragment of its pathway.

reaction | equation | compartment | EC | gene rule | PMID
Murein D,D-carboxypeptidase (murein5p3p) (periplasm) | H2O + Two linked disacharide pentapeptide and tripeptide murein units (uncrosslinked, middle of chain) -> D-Alanine + Two linked disacharide tetrapeptide and tripeptide murein units (uncrosslinked, middle of chain) | periplasm | 3.4.16.4 | WP_019887142.1 or WP_028797810.1 | -
Murein polymerizing transglycosylase | 2 Undecaprenyl-diphospho-N-acetylmuramoyl-(N-acetylglucosamine)-L-ala-D-glu-meso-2,6-diaminopimeloyl-D-ala-D-ala [cytosol] -> 2 H+ [cytosol] + 2 Undecaprenyl diphosphate [cytosol] + Two linked disacharide pentapeptide murein units (uncrosslinked, middle of chain) [periplasm] | several | - | WP_019885538.1 or WP_019888263.1 | -
Murein crosslinking transpeptidase 1A:(A2pm->D-ala) (periplasm) | Two linked disacharide pentapeptide murein units (uncrosslinked, middle of chain) -> D-Alanine + Two disacharide linked murein units, pentapeptide crosslinked tetrapeptide (A2pm->D-ala) (middle of chain) | periplasm | - | WP_019886269.1 | -
Murein D,D-carboxypeptidase (murein5px4p) (periplasm) | H2O + Two disacharide linked murein units, pentapeptide crosslinked tetrapeptide (A2pm->D-ala) (middle of chain) -> D-Alanine + Two disacharide linked murein units, tetrapeptide corsslinked tetrapeptide (A2pm->D-ala) (middle of chain) | periplasm | 3.4.16.4 | WP_019887142.1 or WP_028797810.1 | -
Murein crosslinking transpeptidase 1B:(A2pm->A2pm) (periplasm) | Two linked disacharide pentapeptide murein units (uncrosslinked, middle of chain) -> D-Alanyl-D-alanine + Two disacharide linked murein units, pentapeptide corsslinked tripeptide (A2pm->A2pm) (middle of chain) | periplasm | - | WP_019886269.1 | -
Murein D,D-carboxypeptidase (murein5p5p) (periplasm) | H2O + Two linked disacharide pentapeptide murein units (uncrosslinked, middle of chain) -> D-Alanine + Two linked disacharide pentapeptide and tetrapeptide murein units (uncrosslinked, middle of chain) | periplasm | 3.4.16.4 | WP_019887142.1 or WP_028797810.1 | -
Murein D,D-carboxypeptidase (murein5p4p) (periplasm) | H2O + Two linked disacharide pentapeptide and tetrapeptide murein units (uncrosslinked, middle of chain) -> D-Alanine + Two linked disacharide tetrapeptide murein units (uncrosslinked, middle of chain) | periplasm | 3.4.16.4 | WP_019887142.1 or WP_028797810.1 | -
Murein polymerizing transglycosylase 2 (three linked units) | Undecaprenyl-diphospho-N-acetylmuramoyl-(N-acetylglucosamine)-L-ala-D-glu-meso-2,6-diaminopimeloyl-D-ala-D-ala [cytosol] + Two linked disacharide pentapeptide murein units (uncrosslinked, middle of chain) [periplasm] -> H+ [cytosol] + Undecaprenyl diphosphate [cytosol] + Three linked disacharide pentapeptide murein units (uncrosslinked, middle of chain) [periplasm] | several | - | - | -
Murein crosslinking transpeptidase 1A:(A2pm->D-ala) (periplasm) | Three linked disacharide pentapeptide murein units (uncrosslinked, middle of chain) -> 2 D-Alanine + Three disacharide linked murein units (pentapeptide crosslinked tetrapeptide (A2pm->D-ala) tetrapeptide corsslinked tetrapeptide (A2pm->D-ala)) (middle of chain) | periplasm | - | WP_019886269.1 | -
Murein D,D-carboxypeptidase (murein5px4px4p) (periplasm) | H2O + Three disacharide linked murein units (pentapeptide crosslinked tetrapeptide (A2pm->D-ala) tetrapeptide corsslinked tetrapeptide (A2pm->D-ala)) (middle of chain) -> D-Alanine + Three disacharide linked murein units (tetrapeptide crosslinked tetrapeptide (A2pm->D-ala) & tetrapeptide corsslinked tetrapeptide (A2pm->D-ala)) (middle of chain) | periplasm | 3.4.16.4 | WP_019887142.1 or WP_028797810.1 | -